Phenylacetate degradation in Syntrophothermus lipocalidus DSM 12680

Class: Aromatic compound metabolism. Proteins placed by automatic annotation (unreviewed entries).

Member: phenylacetate--CoA ligase (EC 6.2.1.30). Genes: Slip_0778 (D7CLH3)
  2-phenylacetate + ATP + CoA = phenylacetyl-CoA + AMP + diphosphate [RHEA:20956]
